MapMan bin: Multi-process regulation > calcium-dependent signalling
Species: Lotus japonicus
Database: MapMan bin assignment (MapMan store resource 543)
Identifier: 27.8
Parent bin: Multi-process regulation
Child terms with annotated genes: Multi-process regulation > calcium-dependent signalling > calcium sensor (CaM) (3); Multi-process regulation > calcium-dependent signalling > calcium sensor (CML) (55); Multi-process regulation > calcium-dependent signalling > SnRK2-interacting calcium sensor activities (7); Multi-process regulation > calcium-dependent signalling > calcium sensor and kinase (CPK) (21); Multi-process regulation > calcium-dependent signalling > calcium sensor and kinase (CCaMK) (1); Multi-process regulation > calcium-dependent signalling > CBL-CIPK calcium sensor and kinase complex (34); Multi-process regulation > calcium-dependent signalling > calmodulin lysine N-methyltransferase (CaMKMT) (1)

Multi-process regulation > calcium-dependent signalling > calcium sensor (CaM) (3):
lotjagi6g1v0189800 lotjagi1g1v0055100 lotjagi1g1v0653000

Multi-process regulation > calcium-dependent signalling > calcium sensor (CML) (55):
- lotjagi5g1v0194100
- lotjagi1g1v0051300
- lotjagi4g1v0168900
- lotjagi4g1v0261500
- lotjagi1g1v0238000
- lotjagi6g1v0159300
- lotjagi4g1v0222800
- lotjagi6g1v0001700
- lotjagi1g1v0448500
- lotjagi6g1v0059200
- lotjagi3g1v0033700
- lotjagi1g1v0715200
- lotjagi1g1v0330000
- lotjagi4g1v0073500
- lotjagi4g1v0274800
- lotjagi2g1v0400700_lc
- lotjagi1g1v0093400
- lotjagi4g1v0148500
- lotjagi1g1v0597400
- lotjagi6g1v0178500
- lotjagi5g1v0003000
- lotjagi3g1v0109500
- lotjagi1g1v0719700
- lotjagi2g1v0070600
- lotjagi1g1v0417300
- lotjagi5g1v0280300
- lotjagi6g1v0189800
- lotjagi1g1v0028900
- lotjagi1g1v0442000
- lotjagi0g1v0000400
- lotjagi4g1v0356300
- lotjagi1g1v0663300
- lotjagi1g1v0622200
- lotjagi4g1v0416300
- lotjagi5g1v0135600
- lotjagi1g1v0055100
- lotjagi1g1v0232100
- lotjagi1g1v0214100
- lotjagi1g1v0653000
- lotjagi4g1v0015000
- lotjagi4g1v0356400
- lotjagi1g1v0460600
- lotjagi4g1v0456700
- lotjagi1g1v0162300
- lotjagi4g1v0463700
- lotjagi3g1v0177300
- lotjagi2g1v0426600
- lotjagi2g1v0400500
- lotjagi6g1v0015700
- lotjagi1g1v0504700
- lotjagi4g1v0244900
- lotjagi6g1v0059400
- lotjagi1g1v0093200
- lotjagi2g1v0198000
- lotjagi4g1v0152800

Multi-process regulation > calcium-dependent signalling > SnRK2-interacting calcium sensor activities (7):
- lotjagi1g1v0539500
- lotjagi5g1v0214200
- lotjagi1g1v0560900
- lotjagi3g1v0301000
- lotjagi1g1v0539700
- lotjagi1g1v0581100
- lotjagi1g1v0780900

Multi-process regulation > calcium-dependent signalling > calcium sensor and kinase (CPK) (21):
lotjagi5g1v0108700, lotjagi1g1v0051300, lotjagi6g1v0178500, lotjagi4g1v0015000, lotjagi0g1v0000400, lotjagi3g1v0497600, lotjagi1g1v0214100, lotjagi5g1v0003000, lotjagi1g1v0232100, lotjagi1g1v0028900, lotjagi4g1v0127800, lotjagi1g1v0442000, lotjagi6g1v0159300, lotjagi1g1v0719700, lotjagi5g1v0280300, lotjagi2g1v0381200, lotjagi4g1v0416300, lotjagi1g1v0000800, lotjagi4g1v0244900, lotjagi1g1v0330000, lotjagi6g1v0015700

Multi-process regulation > calcium-dependent signalling > calcium sensor and kinase (CCaMK) (1):
- lotjagi3g1v0307700

Multi-process regulation > calcium-dependent signalling > CBL-CIPK calcium sensor and kinase complex (34):
lotjagi1g1v0013900, lotjagi1g1v0054700, lotjagi1g1v0107900, lotjagi1g1v0108000, lotjagi1g1v0134300, lotjagi1g1v0285500, lotjagi1g1v0414900, lotjagi1g1v0454100, lotjagi1g1v0454600, lotjagi2g1v0418600, lotjagi3g1v0004300, lotjagi3g1v0094200, lotjagi3g1v0350000, lotjagi3g1v0395400, lotjagi3g1v0395800_lc, lotjagi3g1v0401800, lotjagi3g1v0425900, lotjagi4g1v0194200, lotjagi4g1v0272000, lotjagi4g1v0287000, lotjagi4g1v0297500, lotjagi4g1v0313800, lotjagi4g1v0378200, lotjagi4g1v0436500, lotjagi5g1v0041500,
lotjagi5g1v0050900, lotjagi6g1v0083300, lotjagi6g1v0104500, lotjagi6g1v0139800, lotjagi6g1v0204400, lotjagi6g1v0210400, lotjagi6g1v0217400, lotjagi6g1v0281000, lotjagi6g1v0321800

Multi-process regulation > calcium-dependent signalling > calmodulin lysine N-methyltransferase (CaMKMT) (1):
lotjagi4g1v0129000
